A KEGG organism pathway
Organism: Neisseria cinerea (Prokaryotes > Bacteria > Betaproteobacteria > Neisseria)
The steps and any description are KEGG's general ones. This genome's genes are matched to them by orthology.

Reaction sequence 1
Step 1: D-Glucose 1-phosphate => dTDP-glucose. dTTP + D-Glucose 1-phosphate <=> Diphosphate + dTDP-glucose (R02328, EC 2.7.7.24). Catalysed by glucose-1-phosphate thymidylyltransferase: rmlA2_2 (NCTC10294_01616).
Step 2: dTDP-glucose => dTDP-4-oxo-6-deoxy-D-glucose. dTDP-glucose <=> dTDP-4-oxo-6-deoxy-D-glucose + H2O (R06513, EC 4.2.1.46). Catalysed by dTDP-glucose 4,6-dehydratase: rffG (NCTC10294_01617).
Step 3: dTDP-4-oxo-6-deoxy-D-glucose <=> dTDP-4-dehydro-beta-L-rhamnose (R06514, EC 5.1.3.13). Catalysed by dTDP-4-dehydrorhamnose 3,5-epimerase: rmlC (NCTC10294_01615).
Step 4: dTDP-4-dehydro-beta-L-rhamnose => dTDP-L-rhamnose. dTDP-L-rhamnose + NADP+ <=> dTDP-4-dehydro-beta-L-rhamnose + NADPH + H+ (R02777, EC 1.1.1.133). Catalysed by dTDP-4-dehydrorhamnose reductase: rfbD (NCTC10294_00396).

This pathway is Polyketide sugar unit biosynthesis - Neisseria cinerea.
KEGG pathway ncz00523
Class: Metabolism > Metabolism of terpenoids and polyketides

Modules complete in this genome
* dTDP-L-Rha biosynthesis, Glc-1P => dTDP-L-Rha (M00793)
